Organism: Dioscorea dumetorum
Source: MapMan bin assignment (PLAZA 5.0)

Genes assigned to this bin (2):
- DDU524G0191
- DDU058G0002

MapMan bin: Protein modification > glycosylation > N-linked glycosylation > dolichol-phosphate-linked oligosaccharide precursor assembly > alpha-1,3/1,6-mannosyltransferase (ALG2)
Identifier: 18.1.1.4.4
Parent bin: Protein modification > glycosylation > N-linked glycosylation > dolichol-phosphate-linked oligosaccharide precursor assembly
